A KEGG organism pathway
Organism: Bacillus spizizenii T30 (Prokaryotes > Bacteria > Bacilli > Bacillus)
Derived from the reference map by orthology, which does not show that the pathway is active here.

## Genes
BIS30_17495: DNA repair protein [K10979]
ligD (BIS30_17490): ATP-dependent DNA ligase [K01971; EC 6.5.1.1]

The pathway described above: Non-homologous end-joining - Bacillus spizizenii T30
KEGG pathway bit03450
Class: Genetic Information Processing > Replication and repair

Nonhomologous end joining (NHEJ) eliminates DNA double-strand breaks (DSBs) by direct ligation. NHEJ involves binding of the KU heterodimer to double-stranded DNA ends, recruitment of DNA-PKcs (MRX complex in yeast), processing of ends, and recruitment of the DNA ligase IV (LIG4)-XRCC4 complex, which brings about ligation. A recent study shows that bacteria accomplish NHEJ using just two proteins (Ku and DNA ligase), whereas eukaryotes require many factors. NHEJ repairs DSBs at all stages of the cell cycle, bringing about the ligation of two DNA DSBs without the need for sequence homology, and so is error-prone.
